Tetrahydrofolate interconversion in Thermoanaerobaculum aquaticum

Class: One-carbon metabolism. Proteins placed by automatic annotation (unreviewed entries).

Member: glycine hydroxymethyltransferase (EC 2.1.2.1). Genes: glyA (EG19_06270, A0A062XZ18)
  (6R)-5,10-methylene-5,6,7,8-tetrahydrofolate + glycine + H2O = (6S)-5,6,7,8-tetrahydrofolate + L-serine [RHEA:15481]
Member: methenyltetrahydrofolate cyclohydrolase (EC 3.5.4.9); methylenetetrahydrofolate dehydrogenase (NADP(+)) (EC 1.5.1.5). Genes: folD (EG19_05930, A0A062XL61)
  (6R)-5,10-methenyltetrahydrofolate + H2O = (6R)-10-formyltetrahydrofolate + H(+) [RHEA:23700]
  (6R)-5,10-methylene-5,6,7,8-tetrahydrofolate + NADP(+) = (6R)-5,10-methenyltetrahydrofolate + NADPH [RHEA:22812]
